Chorismate biosynthesis in Hymenobacter metallicola

Class: Metabolic intermediate biosynthesis. Proteins placed by automatic annotation (unreviewed entries).

Sub-pathway: chorismate from D-erythrose 4-phosphate and phosphoenolpyruvate
Step 3 of 7: 3-dehydroquinate dehydratase (EC 4.2.1.10). Genes: aroQ (E5K02_05195, A0A4Z0QFQ7)
  3-dehydroquinate = 3-dehydroshikimate + H2O [RHEA:21096]
Step 5 of 7: shikimate kinase (EC 2.7.1.71). Genes: aroK (E5K02_14115, A0A4Z0QDE4)
  shikimate + ATP = 3-phosphoshikimate + ADP + H(+) [RHEA:13121]
Step 6 of 7: 3-phosphoshikimate 1-carboxyvinyltransferase (EC 2.5.1.19). Genes: aroA (E5K02_10500, A0A4Z0QLD9)
  3-phosphoshikimate + phosphoenolpyruvate = 5-O-(1-carboxyvinyl)-3-phosphoshikimate + phosphate [RHEA:21256]
Step 7 of 7: chorismate synthase (EC 4.2.3.5). Genes: aroC (E5K02_11510, A0A4Z0QBC0)
  5-O-(1-carboxyvinyl)-3-phosphoshikimate = chorismate + phosphate [RHEA:21020]
